Alpha-ribazole biosynthesis in Caballeronia hypogeia

Class: Nucleoside biosynthesis. Proteins placed by automatic annotation (unreviewed entries).

Sub-pathway: alpha-ribazole from 5,6-dimethylbenzimidazole
Step 1 of 2: nicotinate-nucleotide--dimethylbenzimidazole phosphoribosyltransferase (EC 2.4.2.21). Genes: cobT (AWB79_01666, A0A157ZZ31)
  5,6-dimethylbenzimidazole + nicotinate beta-D-ribonucleotide = alpha-ribazole 5'-phosphate + nicotinate + H(+) [RHEA:11196]
